Target: Cap2
Organism: Rattus norvegicus (translated from human by orthology)
Identifier: P52481
Protein name: Adenylyl cyclase-associated protein 2

Regulation collected from pathway and interaction resources:
A0A0G2JSI8 regulates transcription of Cap2 [HTRIdb; PMID 20610535]
Foxp3 regulates transcription of Cap2 [HTRIdb; PMID 20554955]
Binding partners, no direction known: A0A8I5ZSP3 [SPIKE; PMID 20936779]; Actb [HINT, InnateDB, IntAct; PMID 25910212, 33961781, 35271311, 25416956]; Actg1 [HINT, HPRD, HuRI, InnateDB, IntAct; PMID 25910212, 35271311, 8761950, 25416956, 32296183]; Cap1 [HINT, HPRD, Lit-BM-17, MPPI, SPIKE; PMID 33961781, 8761950, 16189514]; Cap2 [HuRI, IntAct; PMID 25416956, 32296183]